Polypeptide chain elongation in Duganella vulcania

Class: Protein biosynthesis. Proteins placed by automatic annotation (unreviewed entries).

Other members. Genes: efp (GTP81_20900, A0A845GNL8)
